Organism: Teladorsagia circumcincta. Proteins placed by automatic annotation (unreviewed entries).

Sub-pathway: acetoacetate and fumarate from L-phenylalanine
Step 1 of 6: phenylalanine 4-monooxygenase (EC 1.14.16.1). Genes: TELCIR_06950 (A0A2G9UNW7), TELCIR_01090 (A0A2G9V2X5)
  (6R)-L-erythro-5,6,7,8-tetrahydrobiopterin + L-phenylalanine + O2 = (4aS,6R)-4a-hydroxy-L-erythro-5,6,7,8-tetrahydrobiopterin + L-tyrosine [RHEA:20273]
Step 6 of 6: fumarylacetoacetase (EC 3.7.1.2). Genes: TELCIR_16992 (A0A2G9TU25), TELCIR_16934 (A0A2G9TVT6)
  4-fumarylacetoacetate + H2O = acetoacetate + fumarate + H(+) [RHEA:10244]

Not placed at a step:
Other members. Genes: TELCIR_22184 (A0A2G9TEN6), TELCIR_18141 (A0A2G9TQV2), TELCIR_17036 (A0A2G9TVI9), TELCIR_10365 (A0A2G9UC95)

Pathway: L-phenylalanine degradation (amino-acid degradation) in Teladorsagia circumcincta.
